One subsystem of Gut microbiome atlas model msp_2015, a genome-scale metabolic model of unclassified Phascolarctobacterium (metagenomic species pangenome msp_2015): 10 reactions.
The model file names no subsystems; reactions are grouped by the subsystem or pathway that their identifiers have in BiGG, VMH, KEGG or MetaCyc, so a group may be only a fragment of its pathway.

1. Acetyl-CoA:acetyl-CoA C-acetyltransferase, EC 2.3.1.16, 2.3.1.9
   CoA + Acetoacetyl-CoA → 2 Acetyl-CoA  (cytosol)

2. Palmitoyl-CoA:oxygen 2-oxidoreductase, EC 1.3.3.6, 1.3.99.3, 1.3.99.13, 1.3.99.-
   FADH2 + (2E)-Hexadecenoyl-CoA → FAD + Palmitoyl-CoA  (cytosol)

3. (S)-3-Hydroxybutanoyl-CoA hydro-lyase, EC 4.2.1.17
   (S)-3-Hydroxybutyryl-CoA ⇌ H2O + Crotonyl-CoA  (cytosol)

4. Butanoyl-CoA:oxygen 2-oxidoreductase, EC 1.3.3.6, 1.3.99.2, 1.3.99.3, 1.3.99.-
   Crotonyl-CoA + FADH2 → FAD + Butyryl-CoA  (cytosol)

5. Octanoyl-CoA:oxygen 2-oxidoreductase, EC 1.3.3.6, 1.3.99.3, 1.3.99.13, 1.3.99.-
   FADH2 + (2E)-Octenoyl-CoA → FAD + Octanoyl-CoA  (cytosol)

6. Lauroyl-CoA:(acceptor) 2,3-oxidoreductase, EC 1.3.3.6, 1.3.99.3, 1.3.99.13, 1.3.99.-
   FADH2 + (2E)-Dodecenoyl-CoA → FAD + Lauroyl-CoA  (cytosol)

7. Tetradecanoyl-CoA:(acceptor) 2,3-oxidoreductase, EC 1.3.3.6, 1.3.99.3, 1.3.99.13, 1.3.99.-
   FADH2 + (2E)-Tetradecenoyl-CoA → FAD + Myristoyl-CoA  (cytosol)

8. Hexanoyl-CoA:(acceptor) 2,3-oxidoreductase, EC 1.3.3.6, 1.3.99.2, 1.3.99.3, 1.3.99.13, 1.3.99.-
   FADH2 + (2E)-Hexenoyl-CoA → FAD + Hexanoyl-CoA  (cytosol)

9. Decanoyl-CoA:(acceptor) 2,3-oxidoreductase, EC 1.3.3.6, 1.3.99.3, 1.3.99.13, 1.3.99.-
   FADH2 + (2E)-Decenoyl-CoA → FAD + Decanoyl-CoA  (cytosol)

10. Rubredoxin:NAD+ oxidoreductase, EC 1.18.1.1, 1.18.1.4
   NAD + Reduced rubredoxin ⇌ NADH + H+ + Oxidized rubredoxin  (cytosol)

Subsystem: Fatty Acid Degradation